Riboflavin biosynthesis in Pasteurella dagmatis ATCC 43325

Class: Cofactor biosynthesis. Proteins placed by automatic annotation (unreviewed entries).

Sub-pathway: 2-hydroxy-3-oxobutyl phosphate from D-ribulose 5-phosphate
Step 1 of 1: 3,4-dihydroxy-2-butanone-4-phosphate synthase (EC 4.1.99.12). Genes: ribB (HMPREF0621_1978, C9PSK4)
  D-ribulose 5-phosphate = (2S)-2-hydroxy-3-oxobutyl phosphate + formate + H(+) [RHEA:18457]

Sub-pathway: 5-amino-6-(D-ribitylamino)uracil from GTP
Step 1 of 4: GTP cyclohydrolase II (EC 3.5.4.25). Genes: ribA (HMPREF0621_1598, C9PRH4)
  GTP + 4 H2O = 2,5-diamino-6-hydroxy-4-(5-phosphoribosylamino)-pyrimidine + formate + 2 phosphate + 3 H(+) [RHEA:23704]
Step 2 of 4: diaminohydroxyphosphoribosylaminopyrimidine deaminase (EC 3.5.4.26); 5-amino-6-(5-phosphoribosylamino)uracil reductase (EC 1.1.1.193). Genes: ribD (HMPREF0621_1576, C9PRF2)
  2,5-diamino-6-hydroxy-4-(5-phosphoribosylamino)-pyrimidine + H2O + H(+) = 5-amino-6-(5-phospho-D-ribosylamino)uracil + NH4(+) [RHEA:21868]
  5-amino-6-(5-phospho-D-ribitylamino)uracil + NADP(+) = 5-amino-6-(5-phospho-D-ribosylamino)uracil + NADPH + H(+) [RHEA:17845]

Sub-pathway: riboflavin from 2-hydroxy-3-oxobutyl phosphate and 5-amino-6-(D-ribitylamino)uracil
Step 1 of 2: 6,7-dimethyl-8-ribityllumazine synthase (EC 2.5.1.78). Genes: ribH (HMPREF0621_1236, C9PQP3)
  (2S)-2-hydroxy-3-oxobutyl phosphate + 5-amino-6-(D-ribitylamino)uracil = 6,7-dimethyl-8-(1-D-ribityl)lumazine + phosphate + 2 H2O + H(+) [RHEA:26152]
